EMBL GEMs Candidimonas nitroreducens SC 089: Fatty Acid Degradation
Organism: Candidimonas nitroreducens SC 089
3 reactions and 8 genes.
The model file names no subsystems; reactions are grouped by the subsystem or pathway that their identifiers have in BiGG, VMH, KEGG or MetaCyc, so a group may be only a fragment of its pathway.

- Crotonoyl-CoA + H+ + NADH -> Butanoyl-CoA + NAD+ in the cytosol. Acyl-CoA dehydrogenase (butanoyl-CoA) (EC 1.3.99.2), encoded by WP_088601622.1 or WP_088603433.1 or WP_088603924.1.
- H+ + Trans-Hex-2-enoyl-CoA + NADH -> Hexanoyl-CoA (n-C6:0CoA) + NAD+ in the cytosol. Acyl-CoA dehydrogenase (hexanoyl-CoA) (EC 1.3.1.44), encoded by WP_088601622.1 or WP_088603433.1 or WP_088603593.1 or WP_088603924.1.
- ATP + CoA + Tetradecanoate (n-C14:0) -> AMP + Diphosphate + Tetradecanoyl-CoA (n-C14:0CoA) in the cytosol. Fatty acid  CoA ligase  tetradecanoate, encoded by WP_088601485.1 or WP_088603178.1 or WP_088604803.1 or WP_088605788.1.